# Arginine and proline metabolism - Lactiplantibacillus paraplantarum
KEGG pathway lpx00330
Organism: Lactiplantibacillus paraplantarum (Prokaryotes > Bacteria > Bacilli > Lactiplantibacillus)
The steps and any description are KEGG's general ones. This genome's genes are matched to them by orthology.
Class: Metabolism > Amino acid metabolism

Proline biosynthesis, glutamate => proline (module M00015, complete in this genome)
Step 1: L-Glutamate => L-Glutamyl 5-phosphate. ATP + L-Glutamate <=> ADP + L-Glutamyl 5-phosphate (R00239, EC 2.7.2.11). Catalysed by glutamate 5-kinase: ASU28_00070.
Step 2: L-Glutamyl 5-phosphate => L-Glutamate 5-semialdehyde. L-Glutamate 5-semialdehyde + Orthophosphate + NADP+ <=> L-Glutamyl 5-phosphate + NADPH + H+ (R03313, EC 1.2.1.41). Catalysed by glutamate-5-semialdehyde dehydrogenase: proA (ASU28_00075).
Step 3: L-Glutamate 5-semialdehyde <=> (S)-1-Pyrroline-5-carboxylate. L-Glutamate 5-semialdehyde <=> (S)-1-Pyrroline-5-carboxylate + H2O (R03314). Non-enzymatic.
Step 4: (S)-1-Pyrroline-5-carboxylate <=> L-Proline. L-Proline + NADP+ <=> (S)-1-Pyrroline-5-carboxylate + NADPH + H+ (R01251, EC 1.5.1.2). Catalysed by pyrroline-5-carboxylate reductase: ASU28_03905.

Further reactions
  (S)-1-Pyrroline-5-carboxylate <=> L-Proline. L-Proline + NAD+ <=> (S)-1-Pyrroline-5-carboxylate + NADH + H+ (R01248, EC 1.5.1.2). Catalysed by pyrroline-5-carboxylate reductase: ASU28_03905.
  L-Arginine => L-Ornithine. L-Arginine + H2O <=> L-Ornithine + Urea (R00551, EC 3.5.3.1). Catalysed by arginase: ASU28_00290.
  L-1-Pyrroline-3-hydroxy-5-carboxylate => Hydroxyproline. Hydroxyproline + NAD+ <=> L-1-Pyrroline-3-hydroxy-5-carboxylate + NADH + H+ (R03291, EC 1.5.1.2). Catalysed by pyrroline-5-carboxylate reductase: ASU28_03905.
  L-1-Pyrroline-3-hydroxy-5-carboxylate => Hydroxyproline. Hydroxyproline + NADP+ <=> L-1-Pyrroline-3-hydroxy-5-carboxylate + NADPH + H+ (R03293, EC 1.5.1.2). Catalysed by pyrroline-5-carboxylate reductase: ASU28_03905.
  Peptide => L-Proline. Peptide + H2O <=> L-Proline + Peptide (R00135, EC 3.4.11.5). Catalysed by proline iminopeptidase: ASU28_03190, ASU28_07885.

Modules complete in this genome
  Proline biosynthesis, glutamate => proline (M00015)
